One subsystem of iIN800 (YeastsModels), a genome-scale metabolic model of Saccharomyces cerevisiae S288C: 303 reactions and 82 genes (part 2 of 2).

153. Tryptophan permease
   L-cysteine_C3H7NO2S [extracellular space] + H(+)_p+1 [extracellular space] <=> L-cysteine_C3H7NO2S [cytosol]
   Genes: TAT2 [YOL020W]

154. Valine/tyrosine/tryptophan amino-acid permease
   L-cysteine_C3H7NO2S [extracellular space] + H(+)_p+1 [extracellular space] <=> L-cysteine_C3H7NO2S [cytosol]
   Genes: TAT1 [YBR069C]

155. Leu/Val/Ile amino-acid permease
   H(+)_p+1 [extracellular space] + L-tryptophan_C11H12N2O2 [extracellular space] <=> L-tryptophan_C11H12N2O2 [cytosol]
   Genes: BAP2 [YBR068C]

156. Valine amino-acid permease
   H(+)_p+1 [extracellular space] + L-tryptophan_C11H12N2O2 [extracellular space] <=> L-tryptophan_C11H12N2O2 [cytosol]
   Genes: BAP3 [YDR046C]

157. General amino-acid permease GAP1
   H(+)_p+1 [extracellular space] + L-tryptophan_C11H12N2O2 [extracellular space] <=> L-tryptophan_C11H12N2O2 [cytosol]
   Genes: GAP1 [YKR039W]

158. Valine/tyrosine/tryptophan amino-acid permease
   H(+)_p+1 [extracellular space] + L-tryptophan_C11H12N2O2 [extracellular space] <=> L-tryptophan_C11H12N2O2 [cytosol]
   Genes: TAT1 [YBR069C]

159. Tryptophan permease
   H(+)_p+1 [extracellular space] + L-tryptophan_C11H12N2O2 [extracellular space] <=> L-tryptophan_C11H12N2O2 [cytosol]
   Genes: TAT2 [YOL020W]

160. Valine/tyrosine/tryptophan amino-acid permease
   H(+)_p+1 [extracellular space] + L-tryptophan_C11H12N2O2 [extracellular space] <=> L-tryptophan_C11H12N2O2 [cytosol]
   Genes: TAT1 [YBR069C]

161. 7-keto 8-aminopelargonic acid transporter
   biotin_C10H16N2O3S [extracellular space] + H(+)_p+1 [extracellular space] => biotin_C10H16N2O3S [cytosol]
   Genes: BIO5 [YNR056C]

162. H(+)/biotin symporter
   biotin_C10H16N2O3S [extracellular space] + H(+)_p+1 [extracellular space] <=> biotin_C10H16N2O3S [cytosol]
   Genes: VHT1 [YGR065C]

163. Arginine permease
   H(+)_p+1 [extracellular space] + L-ornithine_C5H12N2O2 [extracellular space] <=> L-ornithine_C5H12N2O2 [cytosol]
   Genes: CAN1 [YEL063C]

164. General amino-acid permease GAP1
   H(+)_p+1 [extracellular space] + L-ornithine_C5H12N2O2 [extracellular space] <=> L-ornithine_C5H12N2O2 [cytosol]
   Genes: GAP1 [YKR039W]

165. Dicarboxylic amino acid permease
   glycine_C2H5NO2 [extracellular space] + H(+)_p+1 [extracellular space] <=> glycine_C2H5NO2 [cytosol]
   Genes: DIP5 [YPL265W]

166. General amino-acid permease GAP1
   glycine_C2H5NO2 [extracellular space] + H(+)_p+1 [extracellular space] <=> glycine_C2H5NO2 [cytosol]
   Genes: GAP1 [YKR039W]

167. Proline-specific permease
   glycine_C2H5NO2 [extracellular space] + H(+)_p+1 [extracellular space] <=> glycine_C2H5NO2 [cytosol]
   Genes: PUT4 [YOR348C]

168. Tryptophan permease
   glycine_C2H5NO2 [extracellular space] + H(+)_p+1 [extracellular space] <=> glycine_C2H5NO2 [cytosol]
   Genes: TAT2 [YOL020W]

169. Urea active transporter
   2 H(+)_p+1 [extracellular space] + urea_CH4N2O [extracellular space] <=> urea_CH4N2O [cytosol]
   Genes: DUR3 [YHL016C]

170. Purine-cytosine permease FCY2
   cytosine_C4H5N3O [extracellular space] + H(+)_p+1 [extracellular space] => cytosine_C4H5N3O [cytosol]
   Genes: FCY2 [YER056C]

171. Purine-cytosine permease FCY2
   adenine_C5H5N5 [extracellular space] + H(+)_p+1 [extracellular space] => adenine_C5H5N5 [cytosol]
   Genes: FCY2 [YER056C]

172. Purine-cytosine permease FCY2
   guanine_C5H5N5O [extracellular space] + H(+)_p+1 [extracellular space] <=> guanine_C5H5N5O [cytosol]
   Genes: FCY2 [YER056C]

173. Purine-cytosine permease FCY21
   guanine_C5H5N5O [extracellular space] + H(+)_p+1 [extracellular space] <=> guanine_C5H5N5O [cytosol]
   Genes: FCY21 [YER060W]

174. Purine-cytosine permease FCY22
   guanine_C5H5N5O [extracellular space] + H(+)_p+1 [extracellular space] <=> guanine_C5H5N5O [cytosol]
   Genes: FCY22 [YER060W-A]

175. Vitamin B6 transporter TPN1
   guanine_C5H5N5O [extracellular space] + H(+)_p+1 [extracellular space] <=> guanine_C5H5N5O [cytosol]
   Genes: TPN1 [YGL186C]

176. Purine-cytosine permease FCY21
   cytosine_C4H5N3O [extracellular space] + H(+)_p+1 [extracellular space] => cytosine_C4H5N3O [cytosol]
   Genes: FCY21 [YER060W]

177. Purine-cytosine permease FCY21
   adenine_C5H5N5 [extracellular space] + H(+)_p+1 [extracellular space] => adenine_C5H5N5 [cytosol]
   Genes: FCY21 [YER060W]

178. Purine-cytosine permease FCY22
   cytosine_C4H5N3O [extracellular space] + H(+)_p+1 [extracellular space] => cytosine_C4H5N3O [cytosol]
   Genes: FCY22 [YER060W-A]

179. Plasma membrane ATPase 1, EC 3.6.3.6
   ATP_C10H16N5O13P3 [cytosol] => ADP_C10H15N5O10P2 [cytosol] + H(+)_p+1 [extracellular space] + phosphate_H3O4P [cytosol]
   Genes: PMA1 [YGL008C]

180. Purine-cytosine permease FCY22
   adenine_C5H5N5 [extracellular space] + H(+)_p+1 [extracellular space] => adenine_C5H5N5 [cytosol]
   Genes: FCY22 [YER060W-A]

181. Pantothenate transporter FEN2
   H(+)_p+1 [extracellular space] + (R)-pantothenate_C9H17NO5 [extracellular space] <=> (R)-pantothenate_C9H17NO5 [cytosol]
   Genes: FEN2 [YCR028C]

182. Uridine permease
   H(+)_p+1 [extracellular space] + uridine_C9H12N2O6 [extracellular space] => uridine_C9H12N2O6 [cytosol]
   Genes: FUI1 [YBL042C]

183. Uridine permease
   H(+)_p+1 [extracellular space] + uridine_C9H12N2O6 [extracellular space] => uridine_C9H12N2O6 [cytosol]
   Genes: FUI1 [YBL042C]

184. Uridine permease
   H(+)_p+1 [extracellular space] + uridine_C9H12N2O6 [extracellular space] => uridine_C9H12N2O6 [cytosol]
   Genes: FUI1 [YBL042C]

185. Uracil permease
   H(+)_p+1 [extracellular space] + uracil_C4H4N2O2 [extracellular space] => uracil_C4H4N2O2 [cytosol]
   Genes: FUR4 [YBR021W]

186. General amino-acid permease GAP1
   H(+)_p+1 [extracellular space] + L-proline_C5H9NO2 [extracellular space] <=> L-proline_C5H9NO2 [cytosol]
   Genes: GAP1 [YKR039W]

187. Proline-specific permease
   H(+)_p+1 [extracellular space] + L-proline_C5H9NO2 [extracellular space] <=> L-proline_C5H9NO2 [cytosol]
   Genes: PUT4 [YOR348C]

188. General amino-acid permease GAP1
   H(+)_p+1 [extracellular space] + L-lysine_C6H14N2O2 [extracellular space] <=> L-lysine_C6H14N2O2 [cytosol]
   Genes: GAP1 [YKR039W]

189. Lysine-specific permease
   H(+)_p+1 [extracellular space] + L-lysine_C6H14N2O2 [extracellular space] <=> L-lysine_C6H14N2O2 [cytosol]
   Genes: LYP1 [YNL268W]

190. Choline transport protein
   choline_C5H14NO [extracellular space] + H(+)_p+1 [extracellular space] => choline_C5H14NO [cytosol]
   Genes: HNM1 [YGL077C]

191. Myo-inositol transporter 1
   H(+)_p+1 [extracellular space] + myo-inositol_C6H12O6 [extracellular space] => myo-inositol_C6H12O6 [cytosol]
   Genes: ITR1 [YDR497C]

192. Myo-inositol transporter 2
   H(+)_p+1 [extracellular space] + myo-inositol_C6H12O6 [extracellular space] => myo-inositol_C6H12O6 [cytosol]
   Genes: ITR2 [YOL103W]

193. Carboxylic acid transporter protein homolog
   H(+)_p+1 [extracellular space] + (R)-lactate_C3H6O3 [extracellular space] <=> (R)-lactate_C3H6O3 [cytosol]
   Genes: JEN1 [YKL217W]

194. Carboxylic acid transporter protein homolog
   H(+)_p+1 [extracellular space] + pyruvate_C3H4O3 [extracellular space] <=> pyruvate_C3H4O3 [cytosol]
   Genes: JEN1 [YKL217W]

195. General alpha-glucoside permease
   H(+)_p+1 [extracellular space] + maltose_C12H22O11 [extracellular space] => maltose_C12H22O11 [cytosol]
   Genes: MAL11 [YGR289C]

196. Maltose permease MAL31
   H(+)_p+1 [extracellular space] + malate_C4H6O5 [extracellular space] <=> malate_C4H6O5 [cytosol]
   Genes: MAL31 [YBR298C]

197. a-ketoglutarate/malate translocator, extracellular
   2-oxoglutarate_C5H6O5 [cytosol] + malate_C4H6O5 [extracellular space] <=> 2-oxoglutarate_C5H6O5 [extracellular space] + malate_C4H6O5 [cytosol]

198. Transport of a-ketoglutarate, extracellular
   2-oxoglutarate_C5H6O5 [extracellular space] + H(+)_p+1 [extracellular space] <=> 2-oxoglutarate_C5H6O5 [cytosol]

199. S-methylmethionine permease 1
   H(+)_p+1 [extracellular space] + S-methyl-L-methionine_C6H13NO2S [extracellular space] => S-methyl-L-methionine_C6H13NO2S [cytosol]
   Genes: MMP1 [YLL061W]

200. Alpha-glucosides permease MPH2/3
   H(+)_p+1 [extracellular space] + maltose_C12H22O11 [extracellular space] => maltose_C12H22O11 [cytosol]
   Genes: MPH2 [YDL247W]

201. Alpha-glucosides permease MPH2/3
   H(+)_p+1 [extracellular space] + maltose_C12H22O11 [extracellular space] => maltose_C12H22O11 [cytosol]
   Genes: MPH3 [YJR160C]

202. Inorganic phosphate transporter
   H(+)_p+1 [extracellular space] + phosphate_H3O4P [extracellular space] <=> phosphate_H3O4P [cytosol]
   Genes: PHO84 [YML123C]

203. Low-affinity phosphate transporter
   H(+)_p+1 [extracellular space] + phosphate_H3O4P [extracellular space] <=> phosphate_H3O4P [cytosol]
   Genes: PHO90 [YJL198W]

204. Low-affinity phosphate transporter
   H(+)_p+1 [extracellular space] + phosphate_H3O4P [extracellular space] <=> phosphate_H3O4P [cytosol]
   Genes: PHO91 [YNR013C]

205. Peptide transporter PTR2
   dipeptide_C4H6N2O3R2 [extracellular space] + H(+)_p+1 [extracellular space] => dipeptide_C4H6N2O3R2 [cytosol]
   Genes: PTR2 [YKR093W]

206. Peptide transporter PTR2
   H(+)_p+1 [extracellular space] + oligopeptide_C2H4NO2R(C2H2NOR)n [extracellular space] => oligopeptide_C2H4NO2R(C2H2NOR)n [cytosol]
   Genes: PTR2 [YKR093W]

207. Peptide transporter PTR2
   H(+)_p+1 [extracellular space] + peptide_C2H4NO2R(C2H2NOR)n [extracellular space] => peptide_C2H4NO2R(C2H2NOR)n [cytosol]
   Genes: PTR2 [YKR093W]

208. Proline-specific permease
   gamma-aminobutyrate_C4H9NO2 [extracellular space] + H(+)_p+1 [extracellular space] => gamma-aminobutyrate_C4H9NO2 [cytosol]
   Genes: PUT4 [YOR348C]

209. S-adenosylmethionine permease SAM3
   H(+)_p+1 [extracellular space] + S-adenosyl-L-methionine_C15H22N6O5S [extracellular space] => S-adenosyl-L-methionine_C15H22N6O5S [cytosol]
   Genes: SAM3 [YPL274W]

210. Thiamine transporter
   H(+)_p+1 [extracellular space] + thiamin_C12H17N4OS [extracellular space] => thiamin_C12H17N4OS [cytosol]
   Genes: THI7 [YLR237W]

211. High-affinity potassium transport protein
   H(+)_p+1 [extracellular space] + potassium_K.H [extracellular space] <=> potassium_K.H [cytosol]
   Genes: TRK1 [YJL129C]

212. Transport of sucrose, extracellular
   H(+)_p+1 [extracellular space] + sucrose_C12H22O11 [extracellular space] => sucrose_C12H22O11 [cytosol]

213. Transport of fucose, extracellular
   beta-D-fucose_C6H12O5 [extracellular space] + H(+)_p+1 [extracellular space] <=> beta-D-fucose_C6H12O5 [cytosol]

214. Transport of glucitol, extracellular
   L-glucitol_C6H14O6 [extracellular space] + H(+)_p+1 [extracellular space] => L-glucitol_C6H14O6 [cytosol]

215. Transport of glucosamine, extracellular
   glucosamine_C6H13NO5 [extracellular space] + H(+)_p+1 [extracellular space] <=> glucosamine_C6H13NO5 [cytosol]

216. Transport of mannitol, extracellular
   H(+)_p+1 [extracellular space] + D-mannitol_C6H14O6 [extracellular space] => D-mannitol_C6H14O6 [cytosol]

217. Transport of melibiose, extracellular
   H(+)_p+1 [extracellular space] + melibiose_C12H22O11 [extracellular space] => melibiose_C12H22O11 [cytosol]

218. Transport of N-acetylglucosamine, extracellular
   H(+)_p+1 [extracellular space] + N-acetyl-D-glucosamine_C8H15NO6 [extracellular space] => N-acetyl-D-glucosamine_C8H15NO6 [cytosol]

219. Transport of rhamnose, extracellular
   H(+)_p+1 [extracellular space] + D-rhamnose_C6H12O5 [extracellular space] => D-rhamnose_C6H12O5 [cytosol]

220. Transport of ribose, extracellular
   H(+)_p+1 [extracellular space] + D-ribose_C5H10O5 [extracellular space] => D-ribose_C5H10O5 [cytosol]

221. Transport of trehalose, extracellular
   H(+)_p+1 [extracellular space] + alpha,alpha-trehalose_C12H22O11 [extracellular space] => alpha,alpha-trehalose_C12H22O11 [cytosol]

222. Transport of putrescine, extracellular
   H(+)_p+1 [extracellular space] + putrescine_C4H12N2 [extracellular space] => putrescine_C4H12N2 [cytosol]

223. Transport of spermidine, extracellular
   H(+)_p+1 [extracellular space] + spermidine_C7H19N3 [extracellular space] => spermidine_C7H19N3 [cytosol]

224. Transport of nicotinamide mononucleotide, extracellular
   H(+)_p+1 [extracellular space] + nicotinamide mononucleotide_C11H15N2O8P [extracellular space] => NMN_C11H15N2O8P [cytosol]

225. Transport of adenosine, extracellular
   adenosine_C10H13N5O4 [extracellular space] + H(+)_p+1 [extracellular space] => adenosine_C10H13N5O4 [cytosol]

226. Transport of guanosine, extracellular
   guanosine_C10H13N5O5 [extracellular space] + H(+)_p+1 [extracellular space] => guanosine_C10H13N5O5 [cytosol]

227. Transport of cytidine, extracellular
   cytidine_C9H13N3O5 [extracellular space] + H(+)_p+1 [extracellular space] => cytidine_C9H13N3O5 [cytosol]

228. Transport of inosine, extracellular
   H(+)_p+1 [extracellular space] + inosine_C10H12N4O5 [extracellular space] => inosine_C10H12N4O5 [cytosol]

229. Transport of xanthosine, extracellular
   H(+)_p+1 [extracellular space] + xanthosine_C10H12N4O6 [extracellular space] => xanthosine_C10H12N4O6 [cytosol]

230. Transport of thymidine, extracellular
   thymidine_C10H14N2O5 [extracellular space] + H(+)_p+1 [extracellular space] => thymidine_C10H14N2O5 [cytosol]

231. Transport of deoxyinosine, extracellular
   deoxyinosine_C10H12N4O4 [extracellular space] + H(+)_p+1 [extracellular space] => deoxyinosine_C10H12N4O4 [cytosol]

232. Plasma membrane ATPase 2, EC 3.6.3.6
   ATP_C10H16N5O13P3 [cytosol] => ADP_C10H15N5O10P2 [cytosol] + H(+)_p+1 [extracellular space] + phosphate_H3O4P [cytosol]
   Genes: PMA2 [YPL036W]

233. Transport of deoxyguanosine, extracellular
   deoxyguanosine_C10H13N5O4 [extracellular space] + H(+)_p+1 [extracellular space] => deoxyguanosine_C10H13N5O4 [cytosol]

234. Transport of deoxyadenosine, extracellular
   deoxyadenosine_C10H13N5O3 [extracellular space] + H(+)_p+1 [extracellular space] => deoxyadenosine_C10H13N5O3 [cytosol]

235. Transport of deoxycytidine, extracellular
   deoxycytidine_C9H13N3O4 [extracellular space] + H(+)_p+1 [extracellular space] => deoxycytidine_C9H13N3O4 [cytosol]

236. Transport of deoxyuridine, extracellular
   deoxyuridine_C9H12N2O5 [extracellular space] + H(+)_p+1 [extracellular space] => deoxyuridine_C9H12N2O5 [cytosol]

237. Transport of adenosine, extracellular
   adenosine_C10H13N5O4 [extracellular space] + H(+)_p+1 [extracellular space] => adenosine_C10H13N5O4 [cytosol]

238. Transport of cytidine, extracellular
   cytidine_C9H13N3O5 [extracellular space] + H(+)_p+1 [extracellular space] => cytidine_C9H13N3O5 [cytosol]

239. Transport of thymidine, extracellular
   thymidine_C10H14N2O5 [extracellular space] + H(+)_p+1 [extracellular space] => thymidine_C10H14N2O5 [cytosol]

240. Transport of deoxyadenosine, extracellular
   deoxyadenosine_C10H13N5O3 [extracellular space] + H(+)_p+1 [extracellular space] => deoxyadenosine_C10H13N5O3 [cytosol]

241. Transport of deoxycytidine, extracellular
   deoxycytidine_C9H13N3O4 [extracellular space] + H(+)_p+1 [extracellular space] => deoxycytidine_C9H13N3O4 [cytosol]

242. Transport of deoxyuridine, extracellular
   deoxyuridine_C9H12N2O5 [extracellular space] + H(+)_p+1 [extracellular space] => deoxyuridine_C9H12N2O5 [cytosol]

243. Transport of nucleosides and deoxynucleoside, extracellular
   adenosine_C10H13N5O4 [extracellular space] + H(+)_p+1 [extracellular space] => adenosine_C10H13N5O4 [cytosol]

244. Transport of nucleosides and deoxynucleoside, extracellular
   guanosine_C10H13N5O5 [extracellular space] + H(+)_p+1 [extracellular space] => guanosine_C10H13N5O5 [cytosol]

245. Transport of nucleosides and deoxynucleoside, extracellular
   cytidine_C9H13N3O5 [extracellular space] + H(+)_p+1 [extracellular space] => cytidine_C9H13N3O5 [cytosol]

246. Transport of nucleosides and deoxynucleoside, extracellular
   H(+)_p+1 [extracellular space] + inosine_C10H12N4O5 [extracellular space] => inosine_C10H12N4O5 [cytosol]

247. Transport of nucleosides and deoxynucleoside, extracellular
   thymidine_C10H14N2O5 [extracellular space] + H(+)_p+1 [extracellular space] => thymidine_C10H14N2O5 [cytosol]

248. Transport of nucleosides and deoxynucleoside, extracellular
   deoxyinosine_C10H12N4O4 [extracellular space] + H(+)_p+1 [extracellular space] => deoxyinosine_C10H12N4O4 [cytosol]

249. Transport of nucleosides and deoxynucleoside, extracellular
   deoxyguanosine_C10H13N5O4 [extracellular space] + H(+)_p+1 [extracellular space] => deoxyguanosine_C10H13N5O4 [cytosol]

250. Transport of nucleosides and deoxynucleoside, extracellular
   deoxyadenosine_C10H13N5O3 [extracellular space] + H(+)_p+1 [extracellular space] => deoxyadenosine_C10H13N5O3 [cytosol]

251. Transport of nucleosides and deoxynucleoside, extracellular
   deoxycytidine_C9H13N3O4 [extracellular space] + H(+)_p+1 [extracellular space] => deoxycytidine_C9H13N3O4 [cytosol]

252. Transport of nucleosides and deoxynucleoside, extracellular
   deoxyuridine_C9H12N2O5 [extracellular space] + H(+)_p+1 [extracellular space] => deoxyuridine_C9H12N2O5 [cytosol]

253. Transport of hypoxanthine, extracellular
   H(+)_p+1 [extracellular space] + hypoxanthine_C5H4N4O [extracellular space] <=> hypoxanthine_C5H4N4O [cytosol]

254. Transport of succinate, extracellular
   H(+)_p+1 [extracellular space] + succinate_C4H6O4 [extracellular space] <=> succinate_C4H6O4 [cytosol]

255. Transport of citrate, extracellular
   citrate_C6H8O7 [extracellular space] + H(+)_p+1 [extracellular space] <=> citrate_C6H8O7 [cytosol]

256. Transport of dicarboxylates, extracellular
   fumarate_C4H4O4 [extracellular space] + H(+)_p+1 [extracellular space] <=> fumarate_C4H4O4 [cytosol]

257. Transport of thymine, extracellular
   thymine_C5H6N2O2 [extracellular space] <=> H(+)_p+1 [extracellular space] + thymine_C5H6N2O2 [cytosol]

258. Transport of 8-amino-7-oxononanoate, extracellular
   8-amino-7-oxononanoate_C9H17NO3 [extracellular space] + H(+)_p+1 [extracellular space] <=> 8-amino-7-oxononanoate_C9H17NO3 [cytosol]

259. Transport of 7,8-diaminononanoate, extracellular
   7,8-diaminononanoate_C9H20N2O2 [extracellular space] + H(+)_p+1 [extracellular space] <=> 7,8-diaminononanoate_C9H20N2O2 [cytosol]

260. Transport of riboflavin, extracellular
   H(+)_p+1 [extracellular space] + riboflavin_C17H20N4O6 [extracellular space] => riboflavin_C17H20N4O6 [cytosol]

261. GABA-specific permease
   gamma-aminobutyrate_C4H9NO2 [extracellular space] + H(+)_p+1 [extracellular space] => gamma-aminobutyrate_C4H9NO2 [cytosol]
   Genes: UGA4 [YDL210W]

262. GABA-specific permease
   5-aminolevulinate_C5H9NO3 [extracellular space] + H(+)_p+1 [extracellular space] => 5-aminolevulinate_C5H9NO3 [cytosol]
   Genes: UGA4 [YDL210W]

263. Vitamin B6 transporter TPN1
   cytosine_C4H5N3O [extracellular space] + H(+)_p+1 [extracellular space] => cytosine_C4H5N3O [cytosol]
   Genes: TPN1 [YGL186C]

264. Vitamin B6 transporter TPN1
   adenine_C5H5N5 [extracellular space] + H(+)_p+1 [extracellular space] => adenine_C5H5N5 [cytosol]
   Genes: TPN1 [YGL186C]

265. Putative thiamine transporter YOR071C
   H(+)_p+1 [extracellular space] + thiamin_C12H17N4OS [extracellular space] => thiamin_C12H17N4OS [cytosol]
   Genes: NRT1 [YOR071C]

266. Putative thiamine transporter YOR192C
   H(+)_p+1 [extracellular space] + thiamin_C12H17N4OS [extracellular space] => thiamin_C12H17N4OS [cytosol]
   Genes: THI72 [YOR192C]

267. Plasma membrane ATPase proteolipid 1
   ATP_C10H16N5O13P3 [cytosol] => ADP_C10H15N5O10P2 [cytosol] + H(+)_p+1 [extracellular space] + phosphate_H3O4P [cytosol]
   Genes: PMP1 [YCR024C-A]

268. Plasma membrane ATPase proteolipid 2
   ATP_C10H16N5O13P3 [cytosol] => ADP_C10H15N5O10P2 [cytosol] + H(+)_p+1 [extracellular space] + phosphate_H3O4P [cytosol]
   Genes: PMP2 [YEL017C-A]

269. Sugar transporter STL1
   alpha-D-glucose_C6H12O6 [extracellular space] => alpha-D-glucose_C6H12O6 [cytosol]
   Genes: STL1 [YDR536W]

270. Sugar transporter STL1
   D-galactose_C6H12O6 [extracellular space] => D-galactose_C6H12O6 [cytosol]
   Genes: STL1 [YDR536W]

271. Sulfate permease 1
   sulfate_H2O4S [extracellular space] => sulfate_H2O4S [cytosol]
   Genes: SUL1 [YBR294W]

272. Sulfate permease 2
   sulfate_H2O4S [extracellular space] => sulfate_H2O4S [cytosol]
   Genes: SUL2 [YLR092W]

273. Vitamin B6 transporter TPN1
   pyridoxine_C8H11NO3 [extracellular space] => pyridoxine_C8H11NO3 [cytosol]
   Genes: TPN1 [YGL186C]

274. Transport of a-methylglucoside, extracellular
   methylglucoside_C7H14O6 [extracellular space] <=> methylglucoside_C7H14O6 [cytosol]

275. Transport of sorbose, extracellular
   sorbose_C6H12O6 [extracellular space] <=> sorbose_C6H12O6 [cytosol]

276. Transport of arabinose (low affinity), extracellular
   D-arabinose_C5H10O5 [extracellular space] <=> D-arabinose_C5H10O5 [cytosol]

277. Transport of D-xylose, extracellular
   D-xylose_C5H10O5 [extracellular space] <=> D-xylose_C5H10O5 [cytosol]

278. Transport of xanthine, extracellular
   xanthine_C5H4N4O2 [extracellular space] <=> xanthine_C5H4N4O2 [cytosol]

279. Transport of formate, extracellular
   formate_CH2O2 [extracellular space] <=> formate_CH2O2 [cytosol]

280. Transport of ethanol, extracellular
   ethanol_C2H6O [extracellular space] <=> ethanol_C2H6O [cytosol]

281. Transport of fatty acids, extracellular
   myristic acid_C14H28O2 [extracellular space] => myristic acid_C14H28O2 [cytosol]

282. Transport of fatty acids, extracellular
   tetradecanoyl-9-ene acid [extracellular space] => tetradecanoyl-9-ene acid [cytosol]

283. Transport of fatty acids, extracellular
   palmitic acid_C16H32O2 [extracellular space] => palmitic acid_C16H32O2 [cytosol]

284. Transport of fatty acids, extracellular
   hexadecanoyl-9-ene acid [extracellular space] => hexadecanoyl-9-ene acid [cytosol]

285. Transport of fatty acids, extracellular
   stearic acid_C18H36O2 [extracellular space] => stearic acid_C18H36O2 [cytosol]

286. Transport of fatty acids, extracellular
   octadecanoyl-9-ene acid [extracellular space] => oleic acid_C18H34O2 [cytosol]

287. ATP drain flux for constant maintanence requirements
   ATP_C10H16N5O13P3 => ADP_C10H15N5O10P2 + phosphate_H3O4P  (cytosol)

288. Transport of glyceraldehyde, extracellular
   glycolaldehyde_C2H4O2 [extracellular space] <=> glycolaldehyde_C2H4O2 [cytosol]

289. Transport of acetaldehyde, extracellular
   acetaldehyde_C2H4O [extracellular space] <=> acetaldehyde_C2H4O [cytosol]

290. Transport of methane, extracellular
   methane_CH4 [extracellular space] <=> methane_CH4 [cytosol]

291. Transport of adenosine 3',5'-bisphosphate, extracellular
   adenosine 3',5'-bisphosphate_C10H15N5O10P2 [extracellular space] <=> adenosine 3',5'-bisphosphate_C10H15N5O10P2 [cytosol]

292. Transport of dTTP, extracellular
   dTTP_C10H17N2O14P3 [extracellular space] <=> dTTP_C10H17N2O14P3 [cytosol]

293. Transport of D-glucosamine 6-phosphate, extracellular
   D-glucosamine 6-phosphate_C6H14NO8P [extracellular space] <=> D-glucosamine 6-phosphate_C6H14NO8P [cytosol]

294. Transport of oxidized glutathione, extracellular
   oxidized glutathione_C20H32N6O12S2 [extracellular space] => oxidized glutathione_C20H32N6O12S2 [cytosol]

295. Transport of spermine, extracellular
   spermine_C10H26N4 [extracellular space] => spermine_C10H26N4 [cytosol]

296. Transport of pimelic acid, extracellular
   pimelic acid_C7H12O4 [extracellular space] => pimelic acid_C7H12O4 [cytosol]

297. Transport of oxygen, extracellular
   oxygen_O [extracellular space] <=> oxygen_O [cytosol]

298. Transport of carbon dioxide, extracellular
   CO2_CO2 [extracellular space] <=> CO2_CO2 [cytosol]

299. Fatty acid permease
   decanoic acid_C10H20O2 [extracellular space] => decanoic acid_C10H20O2 [cytosol]

300. Fatty acid permease
   lauric acid_C12H24O2 [extracellular space] => lauric acid_C12H24O2 [cytosol]

301. Fatty acid permease
   C24 acid [extracellular space] => C24 acid [cytosol]

302. Fatty acid permease
   C26 acid [extracellular space] => C26 acid [cytosol]

303. Uncharacterized sulfate permease
   sulfate_H2O4S [extracellular space] => sulfate_H2O4S [cytosol]
   Genes: VSB1 [YGR125W]

Subsystem: Transport, extracellular